One subsystem of AGORA2 Enterobacter lignolyticus SCF1, a genome-scale metabolic model of Enterobacter lignolyticus SCF1, version 2.01: 9 reactions and 8 genes.

1. Ferrochelatase, Cytosol
   Fe2+ + Protoporphyrin -> 2 proton + Protoheme  (cytosol)
   Genes: ENTCL_RS16535

2. Heme O synthase, EC 2.5.1.-
   Farnesyl diphosphate + Water + Protoheme -> Heme O + Diphosphate  (cytosol)
   Genes: ENTCL_RS16835

3. glutamate-1-semialdehyde aminotransferase, EC 5.4.3.8
   L-Glutamate 1-semialdehyde <-> 5-Amino-4-oxopentanoate  (cytosol)
   Genes: ENTCL_RS17880

4. Porphobilinogen Synthase, EC 4.2.1.24
   2 5-Amino-4-oxopentanoate -> 2 Water + proton + Porphobilinogen  (cytosol)
   Genes: ENTCL_RS17155

5. Hydroxymethylbilane Synthase, EC 2.5.1.61, 4.3.1.8
   Water + 4 Porphobilinogen -> Hydroxymethylbilane + 4 Ammonium  (cytosol)
   Genes: ENTCL_RS21195

6. Uroporphyrinogen-Iii Synthase, EC 4.2.1.75
   Hydroxymethylbilane -> Water + Uroporphyrinogen III  (cytosol)
   Genes: ENTCL_RS21200

7. Uroporphyrinogen Decarboxylase (Uroporphyrinogen Iii), EC 4.1.1.37
   4 proton + Uroporphyrinogen III -> 4 Carbon dioxide + Coproporphyrinogen III  (cytosol)
   Genes: ENTCL_RS20810

8. Coproporphyrinogen Oxidase (O2 Required), EC 1.3.3.3
   Coproporphyrinogen III + 2 proton + O2 -> 2 Carbon dioxide + 2 Water + Protoporphyrinogen IX  (cytosol)
   Genes: ENTCL_RS06575

9. uroporphyrinogen decarboxylase (uroporphyrinogen I), EC 4.1.1.37
   UroporphyrinogenI + 4 proton -> 4 Carbon dioxide + Coproporphyrinogen I  (cytosol)
   Genes: ENTCL_RS20810

Genes: ENTCL_RS06575, ENTCL_RS16535, ENTCL_RS17880, ENTCL_RS16835, ENTCL_RS21195, ENTCL_RS17155, ENTCL_RS21200, ENTCL_RS20810

Subsystem: Heme synthesis